Molybdopterin biosynthesis in Methanocaldococcus jannaschii DSM 2661

Genome GCF_000091665.1 (Euryarchaeota); 8 of 12 orthologous groups present.

- ModA, ABC-type molybdate transport system, periplasmic component (COG0725): MJ_RS06330 (WP_010870699.1, 346 aa)
- MoaA, GTP 3',8-cyclase MoaA (COG2896; EC 4.1.99.22): MJ_RS04405 (WP_010870335.1, 298 aa), MJ_RS08690 (WP_064496883.1, 229 aa)
  GTP + AH2 + S-adenosyl-L-methionine = (8S)-3',8-cyclo-7,8-dihydroguanosine 5'-triphosphate + 5'-deoxyadenosine + L-methionine + A + H(+)
- MoaC, Molybdenum cofactor biosynthesis enzyme MoaC (COG0315; EC 4.6.1.17): MJ_RS06060 (WP_010870646.1, 152 aa)
  (8S)-3',8-cyclo-7,8-dihydroguanosine 5'-triphosphate = cyclic pyranopterin phosphate + diphosphate
- MoaE, Molybdopterin synthase catalytic subunit MoaE (COG0314; EC 2.8.1.12): MJ_RS03830 (WP_010870222.1, 119 aa)
  2 [molybdopterin-synthase sulfur-carrier protein]-C-terminal-Gly-aminoethanethioate + cyclic pyranopterin phosphate + H2O = molybdopterin + 2 [molybdopterin-synthase sulfur-carrier protein]-C-terminal Gly-Gly + 2 H(+)
- MobA, Molybdopterin-guanine dinucleotide biosynthesis protein A (COG0746; EC 2.7.7.77): MJ_RS08845 (WP_010871187.1, 204 aa)
  Mo-molybdopterin + GTP + H(+) = Mo-molybdopterin guanine dinucleotide + diphosphate
- MobB, Molybdopterin-guanine dinucleotide biosynthesis adapter protein (COG1763): MJ_RS07075 (WP_010870841.1, 234 aa)
- MoeA, Molybdopterin Mo-transferase (COG0303; EC 2.10.1.1): MJ_RS03510 (WP_010870171.1, 398 aa), MJ_RS04740 (WP_010870400.1, 620 aa)
  adenylyl-molybdopterin + molybdate = Mo-molybdopterin + AMP + H(+)
- MoaB, Molybdopterin adenylyltransferase MoaB/MogA (COG0521; EC 2.7.7.75): MJ_RS00880 (WP_010869662.1, 163 aa)
  molybdopterin + ATP + H(+) = adenylyl-molybdopterin + diphosphate
Not found in this genome: ModB (COG4149), ModC (COG4148), MoaD (COG1977), ThiF (COG0476)
